DTDP-L-rhamnose biosynthesis in Amycolatopsis tolypomycina

Class: Carbohydrate biosynthesis. Proteins placed by automatic annotation (unreviewed entries).

Member: dTDP-4-dehydrorhamnose 3,5-epimerase (EC 5.1.3.13). Genes: SAMN04489727_0202 (A0A1H4I8T4), SAMN04489727_8395 (A0A1H5BQ09)
  dTDP-4-dehydro-6-deoxy-alpha-D-glucose = dTDP-4-dehydro-beta-L-rhamnose [RHEA:16969]
Other members. Genes: SAMN04489727_0757 (A0A1H4IIJ1)
